Tetrahydrobiopterin metabolism in Capnocytophaga sp oral taxon 329 str F0087
Subsystem of AGORA2 Capnocytophaga sp oral taxon 329 str F0087, a genome-scale metabolic model of Capnocytophaga sp oral taxon 329 str F0087, version 2.01. It holds 3 reactions and 2 genes.

1. 6, 7-Dihydropteridine Reductase, EC 1.5.1.34
   6,7-dihydrobiopterin + H+ + NADH => NAD+ + 5,6,7,8-tetrahydrobiopterin  (cytosol)
   Genes: HMPREF9074_RS10710

2. GTP Cyclohydrolase I, EC 3.5.4.16
   GTP + H2O => 7,8-dihydroneopterin 3-triphosphate(4-) + Formate + H+  (cytosol)
   Genes: HMPREF9074_RS07135

3. NADPH:6, 7-Dihydropteridine Oxidoreductase Ec:1.5.1.34
   6,7-dihydrobiopterin + H+ + NADPH => NADP+ + 5,6,7,8-tetrahydrobiopterin  (cytosol)
   Genes: HMPREF9074_RS10710